Arginine and proline metabolism - Micrococcus sp. KBS0714
KEGG pathway mick00330
Organism: Micrococcus sp. KBS0714 (Prokaryotes > Bacteria > Actinomycetota > Micrococcus)
Derived from the reference map by orthology, which does not show that the pathway is active here.
Class: Metabolism > Amino acid metabolism

## Proline biosynthesis, glutamate => proline (module M00015, complete in this genome)
(1) L-Glutamate => L-Glutamyl 5-phosphate. ATP + L-Glutamate <=> ADP + L-Glutamyl 5-phosphate (R00239, EC 2.7.2.11). Catalysed by glutamate 5-kinase: B1A86_00005010.
(2) L-Glutamyl 5-phosphate => L-Glutamate 5-semialdehyde. L-Glutamate 5-semialdehyde + Orthophosphate + NADP+ <=> L-Glutamyl 5-phosphate + NADPH + H+ (R03313, EC 1.2.1.41). Catalysed by glutamate-5-semialdehyde dehydrogenase: B1A86_00005015.
(3) L-Glutamate 5-semialdehyde <=> (S)-1-Pyrroline-5-carboxylate. L-Glutamate 5-semialdehyde <=> (S)-1-Pyrroline-5-carboxylate + H2O (R03314). Non-enzymatic.
(4) (S)-1-Pyrroline-5-carboxylate <=> L-Proline. L-Proline + NADP+ <=> (S)-1-Pyrroline-5-carboxylate + NADPH + H+ (R01251, EC 1.5.1.2). Catalysed by pyrroline-5-carboxylate reductase: proC (B1A86_00009050).

## Proline degradation, proline => glutamate (module M00970, complete in this genome)
(1) L-Proline => (S)-1-Pyrroline-5-carboxylate. L-Proline + Quinone <=> (S)-1-Pyrroline-5-carboxylate + Hydroquinone (R01253, EC 1.5.5.2). Catalysed by RHH-type transcriptional regulator, proline utilization regulon repressor / proline dehydrogenase / delta 1-pyrroline-5-carboxylate dehydrogenase: B1A86_00009625.
(2) (S)-1-Pyrroline-5-carboxylate <=> L-Glutamate 5-semialdehyde. L-Glutamate 5-semialdehyde <=> (S)-1-Pyrroline-5-carboxylate + H2O (R03314). Non-enzymatic.
(3) L-Glutamate 5-semialdehyde => L-Glutamate. L-Glutamate 5-semialdehyde + NADP+ + H2O <=> L-Glutamate + NADPH + H+ (R13148, EC 1.2.1.88). Catalysed by RHH-type transcriptional regulator, proline utilization regulon repressor / proline dehydrogenase / delta 1-pyrroline-5-carboxylate dehydrogenase: B1A86_00009625.

## Further reactions
- N4-Acetylaminobutanal => 4-Acetamidobutanoate. N4-Acetylaminobutanal + NAD+ + H2O <=> 4-Acetamidobutanoate + NADH + H+ (R05050, EC 1.2.1.3). Catalysed by aldehyde dehydrogenase (NAD+): B1A86_00010165, B1A86_00000265.
- (S)-1-Pyrroline-5-carboxylate <=> L-Proline. L-Proline + NAD+ <=> (S)-1-Pyrroline-5-carboxylate + NADH + H+ (R01248, EC 1.5.1.2). Catalysed by pyrroline-5-carboxylate reductase: proC.
- 4-Guanidinobutanamide => 4-Guanidinobutanoate. 4-Guanidinobutanamide + H2O <=> 4-Guanidinobutanoate + Ammonia (R03180, EC 3.5.1.4). Catalysed by amidase: B1A86_00000295.
- Agmatine => N-Carbamoylputrescine. Agmatine + H2O <=> N-Carbamoylputrescine + Ammonia (R01416, EC 3.5.3.12). Catalysed by agmatine deiminase: B1A86_00009630.
- Putrescine => 4-Aminobutyraldehyde. Putrescine + Oxygen + H2O <=> 4-Aminobutyraldehyde + Ammonia + Hydrogen peroxide (R01151, EC 1.4.3.10). Catalysed by putrescine oxidase: B1A86_00005065.
- 4-Aminobutyraldehyde => 4-Aminobutanoate. 4-Aminobutyraldehyde + NADP+ + H2O <=> 4-Aminobutanoate + NADPH + H+ (R01986, EC 1.2.1.3). Catalysed by aldehyde dehydrogenase (NAD+): B1A86_00010165, B1A86_00000265.
- 4-Aminobutyraldehyde => 4-Aminobutanoate. 4-Aminobutyraldehyde + NAD+ + H2O <=> 4-Aminobutanoate + NADH + H+ (R02549, EC 1.2.1.3). Catalysed by aldehyde dehydrogenase (NAD+): B1A86_00010165, B1A86_00000265.
- L-Glutamate 5-semialdehyde => L-Glutamate. L-Glutamate 5-semialdehyde + NAD+ + H2O <=> L-Glutamate + NADH + H+ (R00245, EC 1.2.1.88). Catalysed by RHH-type transcriptional regulator, proline utilization regulon repressor / proline dehydrogenase / delta 1-pyrroline-5-carboxylate dehydrogenase: B1A86_00009625.
- (S)-1-Pyrroline-5-carboxylate => L-Glutamate. (S)-1-Pyrroline-5-carboxylate + NAD+ + 2 H2O <=> L-Glutamate + NADH + H+ (R00707, EC 1.2.1.88). Catalysed by RHH-type transcriptional regulator, proline utilization regulon repressor / proline dehydrogenase / delta 1-pyrroline-5-carboxylate dehydrogenase: B1A86_00009625.
- L-1-Pyrroline-3-hydroxy-5-carboxylate => Hydroxyproline. Hydroxyproline + NAD+ <=> L-1-Pyrroline-3-hydroxy-5-carboxylate + NADH + H+ (R03291, EC 1.5.1.2). Catalysed by pyrroline-5-carboxylate reductase: proC.
- L-1-Pyrroline-3-hydroxy-5-carboxylate => Hydroxyproline. Hydroxyproline + NADP+ <=> L-1-Pyrroline-3-hydroxy-5-carboxylate + NADPH + H+ (R03293, EC 1.5.1.2). Catalysed by pyrroline-5-carboxylate reductase: proC.
- L-4-Hydroxyglutamate semialdehyde => L-erythro-4-Hydroxyglutamate. L-erythro-4-Hydroxyglutamate + NADH + H+ <=> L-4-Hydroxyglutamate semialdehyde + NAD+ + H2O (R05051, EC 1.2.1.88). Catalysed by RHH-type transcriptional regulator, proline utilization regulon repressor / proline dehydrogenase / delta 1-pyrroline-5-carboxylate dehydrogenase: B1A86_00009625.
- L-erythro-4-Hydroxyglutamate => (4R)-4-Hydroxy-2-oxoglutarate. L-erythro-4-Hydroxyglutamate + 2-Oxoglutarate <=> (4R)-4-Hydroxy-2-oxoglutarate + L-Glutamate (R05052, EC 2.6.1.1). Catalysed by aspartate aminotransferase: B1A86_00008655.
- L-1-Pyrroline-3-hydroxy-5-carboxylate => L-erythro-4-Hydroxyglutamate. L-1-Pyrroline-3-hydroxy-5-carboxylate + NAD+ + 2 H2O <=> L-erythro-4-Hydroxyglutamate + NADH + H+ (R04444, EC 1.2.1.88). Catalysed by RHH-type transcriptional regulator, proline utilization regulon repressor / proline dehydrogenase / delta 1-pyrroline-5-carboxylate dehydrogenase: B1A86_00009625.
- L-1-Pyrroline-3-hydroxy-5-carboxylate => L-erythro-4-Hydroxyglutamate. L-1-Pyrroline-3-hydroxy-5-carboxylate + NADP+ + 2 H2O <=> L-erythro-4-Hydroxyglutamate + NADPH + H+ (R04445, EC 1.2.1.88). Catalysed by RHH-type transcriptional regulator, proline utilization regulon repressor / proline dehydrogenase / delta 1-pyrroline-5-carboxylate dehydrogenase: B1A86_00009625.

## Other genes on the map
- speB (B1A86_00001910): agmatinase [K25365; EC 3.5.3.7, 3.5.3.10]

## Modules complete in this genome
- Proline biosynthesis, glutamate => proline (M00015)
- Proline degradation, proline => glutamate (M00970)
